Urate degradation in Aphelocoma coerulescens

Class: Purine metabolism. Proteins placed by automatic annotation (unreviewed entries).

Sub-pathway: (S)-allantoin from urate
Step 1 of 3: factor independent urate hydroxylase (EC 1.7.3.3). Genes: Uox (APHCOE_R01896, A0A7K7BM26)
  urate + O2 + H2O = 5-hydroxyisourate + H2O2 [RHEA:21368]
